Trehalose biosynthesis in Halovulum marinum

Class: Glycan biosynthesis. Proteins placed by automatic annotation (unreviewed entries).

Member: trehalose-phosphatase (EC 3.1.3.12). Genes: otsB (GE300_05935, A0A6L5YXW7)
  alpha,alpha-trehalose 6-phosphate + H2O = alpha,alpha-trehalose + phosphate [RHEA:23420]
